APC/C:Cdc20 mediated degradation of Securin

Organism: Bos taurus
Source: Reactome R-BTA-174154; GO: anaphase-promoting complex-dependent catabolic process (GO:0031145)

Inferred computationally, by protein orthology, from the curated human pathway; names of forms and residue numbers follow that pathway's proteins.

PMID: 10827941, 12070128

Parent pathway: APC/C:Cdc20 mediated degradation of mitotic proteins

Steps in order:

(1) Association of Securin with Cdc20:APC/C complex
Inputs: CDC20:p-APC/C + G3N089
Outputs: CDC20:p-APC/C:PTTG1
Takes place in: cytosol
Where:
  CDC20:p-APC/C = complex of phosphorylated anaphase promoting complex (APC/C), CDC20
  phosphorylated anaphase promoting complex (APC/C) = complex of ANAPC1, CDC27, ANAPC5, ANAPC15, ANAPC4, ANAPC2, UBE2S, CDC16, ANAPC10, Homologues of ANAPC11, CDC23, UBE2E1, UBE2C, UBE2D1, ANAPC7, CDC26, ANAPC16
  Homologues of ANAPC11 = any of A0A3Q1M862, ANAPC11
  CDC20:p-APC/C:PTTG1 = complex of CDC20:p-APC/C, G3N089
PMID: 12070128
Follows, from another pathway: Activation of APC/C:Cdc20 by dissociation of Cdc20:phospho-APC/C from Cdc20:phospho-APC/C:Mad2:Bub3:BubR1 (in APC/C:Cdc20 mediated degradation of mitotic proteins)
Next: step 2

(2) Ubiquitination of Securin by phospho-APC/C:Cdc20 complex
Inputs: CDC20:p-APC/C:PTTG1 + 3 ubiquitin
Outputs: CDC20:pAPC/C:K11polyUb-PTTG1
Takes place in: cytosol
Enzyme or catalyst: CDC20:p-APC/C:PTTG1, ubiquitin-protein transferase activity (active unit: phosphorylated anaphase promoting complex (APC/C)) (EC 6.3.2.19)
Where:
  ubiquitin = any of UBB(1-76), UBA52(1-76), RPS27A(1-76), UBC(1-76)
  CDC20:pAPC/C:K11polyUb-PTTG1 = complex of CDC20:p-APC/C, K11polyUb-PTTG1 homologue G3N089
  K11polyUb-PTTG1 homologue G3N089: with ubiquitinylated lysine
PMID: 12070128, 18485873
Next: step 3

(3) Degradation of multiubiquitinated Securin
Inputs: CDC20:pAPC/C:K11polyUb-PTTG1
Outputs: CDC20:p-APC/C + 4 ubiquitin
Takes place in: cytosol
Enzyme or catalyst: 26S proteasome, endopeptidase activity
Where:
  26S proteasome = complex of 20S core particle, 19S regulatory particle
  20S core particle = complex of 2 b20S CP outer ring, 2 20S CP inner ring
  b20S CP outer ring = complex of bPSMA3, bPSMA6, bPSMA1, bPSMA4, bPSMA7, bPSMA2, bPSMA5
  20S CP inner ring = complex of PSMB7(44-277), bPSMB6, bPSMB5, bPSMB2, bPSMB3, bPSMB4, PSMB1(29-241)
  19S regulatory particle = complex of 19S RP base, 19S RP lid
  19S RP base = complex of PSMD1, bADRM1, PSMC3:PSMC6, PSMC2:PSMC1:PSMD2, bPSMC4:bPSMC5
  PSMC3:PSMC6 = complex of PSMC3, PSMC6
  PSMC2:PSMC1:PSMD2 = complex of PSMC2:PSMC1, bPSMD2
  PSMC2:PSMC1 = complex of PSMC2, PSMC1
  bPSMC4:bPSMC5 = complex of bPSMC4, bPSMC5
  19S RP lid = complex of PSMD8, 19S RP lid particle 2
  19S RP lid particle 2 = complex of 19S RP Lid Module 1, 19S RP lid particle 3
  19S RP Lid Module 1 = complex of bPSMD11, PSMD7:PSMD12:PSMD13:PSMD14
  PSMD7:PSMD12:PSMD13:PSMD14 = complex of bPSMD14, PSMD7, bPSMD13, bPSMD12
  19S RP lid particle 3 = complex of PSMD6, Ghost homologue of SEM1, bPSMD3
PMID: 12070128
Leads on, in another pathway, to: Autocleavage of Separin (in Separation of Sister Chromatids); Dissociation of Cdc20 from APC/C complex (in Conversion from APC/C:Cdc20 to APC/C:Cdh1 in late anaphase)

Genes (55): A0A3Q1M862, ADRM1, ANAPC1, ANAPC10, ANAPC11, ANAPC15, ANAPC16, ANAPC2, ANAPC4, ANAPC5, ANAPC7, CDC16, CDC20, CDC23, CDC26, CDC27, G3N089, PSMA1, PSMA2, PSMA3, PSMA4, PSMA5, PSMA6, PSMA7, PSMB1, PSMB2, PSMB3, PSMB4, PSMB5, PSMB6, PSMB7, PSMC1, PSMC2, PSMC3, PSMC4, PSMC5, PSMC6, PSMD1, PSMD11, PSMD12, PSMD13, PSMD14, PSMD2, PSMD3, PSMD6, PSMD7, PSMD8, RPS27A, UBA52, UBB, UBC, UBE2C, UBE2D1, UBE2E1, UBE2S